Organism: Selaginella moellendorffii
Source: MapMan bin assignment (PLAZA 5.0)

Genes assigned to this bin (1):
- SMO356G0534

MapMan bin: Coenzyme metabolism > prenylquinone biosynthesis > plastoquinone biosynthesis > MSBQ-methyltransferase (APG1)
Identifier: 7.8.4.2
Parent bin: Coenzyme metabolism > prenylquinone biosynthesis > plastoquinone biosynthesis
